One subsystem of EMBL GEMs Pseudoxanthobacter soli DSM 19599, a genome-scale metabolic model of Pseudoxanthobacter soli DSM 19599: 13 reactions and 13 genes.
The model file names no subsystems; reactions are grouped by the subsystem or pathway that their identifiers have in BiGG, VMH, KEGG or MetaCyc, so a group may be only a fragment of its pathway.

1. Alkaline phosphatase  Dihydroneopterin, EC 3.1.3.1
   2-Amino-4-hydroxy-6-(erythro-1,2,3-trihydroxypropyl)dihydropteridine triphosphate + 3 H2O -> Dihydroneopterin + 2 H+ + 3 Phosphate  (cytosol)
   Genes: WP_084564230.1

2. Folate reductase, EC 1.5.1.3
   NADPH + Folate -> 7,8-Dihydrofolate + NADP+  (cytosol)
   Genes: WP_073629931.1

3. Glycolaldehyde dehydrogenase, EC 1.2.1.21
   Glycolaldehyde + H2O + NAD+ -> Glycolate + 2 H+ + NADH  (cytosol)
   Genes: WP_073627621.1 or WP_073629182.1 or WP_084564730.1

4. 2-amino-4-hydroxy-6-hydroxymethyldihydropteridine diphosphokinase
   ATP + 2 Amino 4 hydroxy 6 hydroxymethyl 7 8 dihydropteridine -> AMP + H+ + 2 Amino 4 hydroxy 6 hydroxymethyl 7 8 dihydropteridine diphosphate  (cytosol)
   Genes: WP_073625418.1

5. Dihydropteroate synthase, EC 2.5.1.15
   4-Aminobenzoate + 2 Amino 4 hydroxy 6 hydroxymethyl 7 8 dihydropteridine diphosphate -> Dihydropteroate + Diphosphate  (cytosol)
   Genes: WP_073625416.1

6. Methylenetetrahydrofolate dehydrogenase (NADP), EC 1.5.1.5
   5,10-Methylenetetrahydrofolate + NADP+ <-> 5,10-Methenyltetrahydrofolate + NADPH  (cytosol)
   Genes: WP_073627291.1

7. Methenyltetrahydrofolate cyclohydrolase, EC 3.5.4.9
   H2O + 5,10-Methenyltetrahydrofolate <-> 10-Formyltetrahydrofolate + H+  (cytosol)
   Genes: WP_073627291.1 or WP_073627645.1

8. Formyltetrahydrofolate deformylase, EC 3.5.1.10
   10-Formyltetrahydrofolate + H2O -> Formate + H+ + 5,6,7,8-Tetrahydrofolate  (cytosol)
   Genes: WP_084564659.1

9. Formate-tetrahydrofolate ligase, EC 6.3.4.3
   ATP + Formate + 5,6,7,8-Tetrahydrofolate -> 10-Formyltetrahydrofolate + ADP + Phosphate  (cytosol)
   Genes: WP_073627645.1

10. Tetrahydrofolate aminomethyltransferase, EC 2.1.2.10
   H2O + 5,10-Methenyltetrahydrofolate -> 5-Formyltetrahydrofolate + H+  (cytosol)
   Genes: WP_073625380.1

11. 5 formethyltetrahydrofolate cyclo ligase, EC 6.3.3.2
   5-Formyltetrahydrofolate + ATP -> ADP + 5,10-Methenyltetrahydrofolate + Phosphate  (cytosol)
   Genes: WP_084564420.1

12. 5,10-methylenetetrahydrofolate reductase (NADH), EC 1.5.1.20
   2 H+ + 5,10-Methylenetetrahydrofolate + NADH -> 5-Methyltetrahydrofolate + NAD+  (cytosol)
   Genes: WP_084563848.1

13. 5,10-methylenetetrahydrofolate reductase (NADH), EC 1.5.1.20
   H+ + 5,10-Methylenetetrahydrofolate + NADH -> 5-Methyltetrahydrofolate + NAD+  (cytosol)
   Genes: WP_084563848.1

Subsystem: Folate Metabolism